A KEGG organism pathway
Organism: Pseudotamlana carrageenivorans (Prokaryotes > Bacteria > Bacteroidota > Pseudotamlana)
Derived from the reference map by orthology, which does not show that the pathway is active here.

Reaction sequence 1:
Step 1: D-Glucose 1-phosphate => dTDP-glucose. dTTP + D-Glucose 1-phosphate <=> Diphosphate + dTDP-glucose (R02328, EC 2.7.7.24). Catalysed by glucose-1-phosphate thymidylyltransferase: C1A40_06155, rfbA (C1A40_06845).
Step 2: dTDP-glucose => dTDP-4-oxo-6-deoxy-D-glucose. dTDP-glucose <=> dTDP-4-oxo-6-deoxy-D-glucose + H2O (R06513, EC 4.2.1.46). Catalysed by dTDP-glucose 4,6-dehydratase: rfbB (C1A40_06840).
Step 3: dTDP-4-oxo-6-deoxy-D-glucose <=> dTDP-4-dehydro-beta-L-rhamnose (R06514, EC 5.1.3.13). Catalysed by dTDP-4-dehydrorhamnose 3,5-epimerase: rfbC (C1A40_06850).
Step 4: dTDP-4-dehydro-beta-L-rhamnose => dTDP-L-rhamnose. dTDP-L-rhamnose + NADP+ <=> dTDP-4-dehydro-beta-L-rhamnose + NADPH + H+ (R02777, EC 1.1.1.133). Catalysed by dTDP-4-dehydrorhamnose reductase: rfbD (C1A40_06855).

Further reactions:
- D-Glucose 1-phosphate <=> D-Glucose 6-phosphate (R08639, EC 5.4.2.2). Catalysed by phosphoglucomutase: C1A40_01315.

The pathway described above: Streptomycin biosynthesis - Pseudotamlana carrageenivorans
KEGG pathway taj00521
Class: Metabolism > Biosynthesis of other secondary metabolites

Modules complete in this genome:
- dTDP-L-Rha biosynthesis, Glc-1P => dTDP-L-Rha (M00793)
